Organism: Helobdella robusta. Proteins placed by automatic annotation (unreviewed entries).

Other members. Genes: 20195210 (T1EF58), 20215819 (T1G421)

Pathway: L-lysine degradation via saccharopine pathway (amino-acid degradation) in Helobdella robusta.
